# BPC6 targets (part 2 of 2)

Organism: Arabidopsis thaliana
Source: PlantRegMap
Method: promoter scan with the factor's binding motif, no further support

Genes with the motif in their promoter, continued:
AT4G19340, AT4G19360, AT4G19390, AT4G19400, AT4G19450, AT4G19470, AT4G19510, AT4G19865, AT4G19930, AT4G19940, AT4G20030, AT4G20320, AT4G20330, AT4G20340, AT4G20690, AT4G20830, AT4G20840, AT4G20880, AT4G21010, AT4G21020, AT4G21105, AT4G21192, AT4G21500, AT4G21820, AT4G21865,
AT4G21895, AT4G21910, AT4G22230, AT4G22250, AT4G22290, AT4G22305, AT4G22310, AT4G22320, AT4G22410, AT4G22530, AT4G22560, AT4G22620, AT4G22660, AT4G22730, AT4G22800, AT4G22840, AT4G22850, AT4G22980, AT4G23030, AT4G23110, AT4G23271, AT4G23350, AT4G23390, AT4G23460, AT4G23500,
AT4G23635, AT4G23670, AT4G23680, AT4G23860, AT4G23885, AT4G24100, AT4G24140, AT4G24231, AT4G24420, AT4G24480, AT4G24760, AT4G24790, AT4G24920, AT4G24970, AT4G25030, AT4G25150, AT4G25290, AT4G25300, AT4G25315, AT4G25320, AT4G25400, AT4G25433, AT4G25670, AT4G25672, AT4G25690,
AT4G25692, AT4G25780, AT4G25790, AT4G25835, AT4G25845, AT4G25885, AT4G25930, AT4G25980, AT4G26288, AT4G26488, AT4G26770, AT4G26790, AT4G26870, AT4G26880, AT4G27050, AT4G27220, AT4G27240, AT4G27300, AT4G27435, AT4G27610, AT4G27654, AT4G27790, AT4G27875, AT4G27880, AT4G27900,
AT4G28060, AT4G28070, AT4G28085, AT4G28088, AT4G28180, AT4G28310, AT4G28340, AT4G28706, AT4G28770, AT4G28811, AT4G28815, AT4G28820, AT4G28830, AT4G28870, AT4G28890, AT4G29090, AT4G29360, AT4G29420, AT4G29450, AT4G29520, AT4G29530, AT4G29550, AT4G29560, AT4G29580, AT4G29780,
AT4G29930, AT4G29990, AT4G30010, AT4G30020, AT4G30040, AT4G30097, AT4G30180, AT4G30230, AT4G30250, AT4G30330, AT4G30490, AT4G30620, AT4G30630, AT4G30820, AT4G31020, AT4G31030, AT4G31060, AT4G31290, AT4G31310, AT4G31330, AT4G31340, AT4G31350, AT4G31430, AT4G31510, AT4G31880,
AT4G31960, AT4G31980, AT4G32000, AT4G32060, AT4G32130, AT4G32160, AT4G32350, AT4G32420, AT4G32430, AT4G32470, AT4G32475, AT4G32480, AT4G32610, AT4G32670, AT4G32790, AT4G33040, AT4G33120, AT4G33180, AT4G33280, AT4G33290, AT4G33666, AT4G33690, AT4G33760, AT4G33770, AT4G33800,
AT4G33870, AT4G33930, AT4G33960, AT4G33980, AT4G34140, AT4G34150, AT4G34180, AT4G34265, AT4G34330, AT4G34400, AT4G34419, AT4G34450, AT4G34540, AT4G34588, AT4G34670, AT4G34750, AT4G34840, AT4G34880, AT4G34930, AT4G35070, AT4G35380, AT4G35670, AT4G35837, AT4G35840, AT4G35850,
AT4G36050, AT4G36130, AT4G36580, AT4G36600, AT4G36640, AT4G36860, AT4G36945, AT4G36960, AT4G36970, AT4G37022, AT4G37110, AT4G37380, AT4G37409, AT4G37440, AT4G37530, AT4G37550, AT4G37830, AT4G38120, AT4G38140, AT4G38150, AT4G38340, AT4G38370, AT4G38380, AT4G38480, AT4G38495,
AT4G38500, AT4G38520, AT4G38540, AT4G38560, AT4G38670, AT4G38730, AT4G38930, AT4G38950, AT4G39040, AT4G39230, AT4G39235, AT4G39290, AT4G39300, AT4G39404, AT4G39745, AT4G39790, AT4G39865, AT4G39880, AT4G39900, AT4G39970, AT59, AT5G01030, AT5G01050, AT5G01070, AT5G01170,
AT5G01175, AT5G01225, AT5G01390, AT5G01440, AT5G01445, AT5G01650, AT5G01660, AT5G01710, AT5G01712, AT5G01720, AT5G01790, AT5G01800, AT5G01850, AT5G01870, AT5G01881, AT5G01910, AT5G02080, AT5G02180, AT5G02230, AT5G02340, AT5G02420, AT5G02440, AT5G02530, AT5G02550, AT5G02580,
AT5G02590, AT5G02660, AT5G02730, AT5G02860, AT5G02940, AT5G02960, AT5G02970, AT5G03060, AT5G03090, AT5G03110, AT5G03204, AT5G03420, AT5G03430, AT5G03435, AT5G03445, AT5G03500, AT5G03590, AT5G03600, AT5G03700, AT5G03944, AT5G04250, AT5G04440, AT5G04460, AT5G04600, AT5G04760,
AT5G04800, AT5G04810, AT5G04840, AT5G04885, AT5G04910, AT5G05010, AT5G05050, AT5G05190, AT5G05200, AT5G05210, AT5G05280, AT5G05282, AT5G05365, AT5G05480, AT5G05510, AT5G05520, AT5G05530, AT5G05790, AT5G05830, AT5G05965, AT5G05985, AT5G06110, AT5G06120, AT5G06220, AT5G06280,
AT5G06330, AT5G06360, AT5G06370, AT5G06520, AT5G06580, AT5G06700, AT5G06980, AT5G07020, AT5G07040, AT5G07080, AT5G07170, AT5G07400, AT5G07580, AT5G07620, AT5G07730, AT5G07970, AT5G08050, AT5G08230, AT5G08250, AT5G08315, AT5G08390, AT5G08391, AT5G08400, AT5G08415, AT5G08520,
AT5G08560, AT5G08600, AT5G08670, AT5G08680, AT5G08720, AT5G09270, AT5G09300, AT5G09560, AT5G09620, AT5G09700, AT5G09780, AT5G09800, AT5G09820, AT5G10020, AT5G10070, AT5G10080, AT5G10160, AT5G10235, AT5G10400, AT5G10455, AT5G10570, AT5G10680, AT5G10740, AT5G10745, AT5G10750,
AT5G10760, AT5G10820, AT5G10830, AT5G10990, AT5G11000, AT5G11070, AT5G11090, AT5G11140, AT5G11425, AT5G11490, AT5G11570, AT5G11610, AT5G11620, AT5G11650, AT5G11930, AT5G12050, AT5G12280, AT5G12310, AT5G12323, AT5G12360, AT5G12470, AT5G12890, AT5G12920, AT5G12930, AT5G12950,
AT5G12960, AT5G12970, AT5G13070, AT5G13140, AT5G13181, AT5G13240, AT5G13590, AT5G13600, AT5G13610, AT5G13770, AT5G13845, AT5G14370, AT5G14450, AT5G14520, AT5G14530, AT5G14610, AT5G14720, AT5G14880, AT5G15000, AT5G15070, AT5G15080, AT5G15660, AT5G15780, AT5G15853, AT5G15940,
AT5G16060, AT5G16170, AT5G16285, AT5G16286, AT5G16350, AT5G16360, AT5G16453, AT5G16500, AT5G16550, AT5G16567, AT5G16590, AT5G16680, AT5G16740, AT5G16810, AT5G17080, AT5G17160, AT5G17165, AT5G17200, AT5G17262, AT5G17440, AT5G17700, AT5G17750, AT5G17980, AT5G18150, AT5G18200,
AT5G18230, AT5G18490, AT5G18590, AT5G18748, AT5G18750, AT5G18840, AT5G18940, AT5G18950, AT5G18980, AT5G19150, AT5G19190, AT5G19240, AT5G19340, AT5G19510, AT5G19640, AT5G19710, AT5G19860, AT5G19930, AT5G19940, AT5G20100, AT5G20130, AT5G20440, AT5G20447, AT5G20460, AT5G20600,
AT5G20670, AT5G20700, AT5G20820, AT5G20840, AT5G20885, AT5G20940, AT5G21105, AT5G21222, AT5G21280, AT5G21378, AT5G21960, AT5G22050, AT5G22100, AT5G22150, AT5G22160, AT5G22180, AT5G22190, AT5G22280, AT5G22310, AT5G22340, AT5G22450, AT5G22490, AT5G22670, AT5G22930, AT5G22960,
AT5G23340, AT5G23360, AT5G23750, AT5G23760, AT5G23850, AT5G23890, AT5G24010, AT5G24050, AT5G24060, AT5G24100, AT5G24165, AT5G24260, AT5G24318, AT5G24340, AT5G24390, AT5G24510, AT5G25210, AT5G25230, AT5G25265, AT5G25270, AT5G25310, AT5G25440, AT5G25475, AT5G25520, AT5G25550,
AT5G25590, AT5G25990, AT5G26180, AT5G26250, AT5G26330, AT5G26620, AT5G26622, AT5G26670, AT5G26680, AT5G26731, AT5G26800, AT5G26912, AT5G27110, AT5G27120, AT5G27140, AT5G27170, AT5G27395, AT5G27490, AT5G27550, AT5G27560, AT5G27690, AT5G27700, AT5G27950, AT5G27980, AT5G27990,
AT5G28237, AT5G28262, AT5G28310, AT5G28320, AT5G28400, AT5G28410, AT5G28463, AT5G28520, AT5G28620, AT5G28821, AT5G28824, AT5G28910, AT5G29044, AT5G30495, AT5G32460, AT5G32470, AT5G33300, AT5G33421, AT5G35100, AT5G35525, AT5G35690, AT5G35732, AT5G35870, AT5G35940, AT5G36200,
AT5G36670, AT5G36722, AT5G36740, AT5G36790, AT5G36810, AT5G37240, AT5G37280, AT5G37290, AT5G37310, AT5G37420, AT5G37474, AT5G37540, AT5G38010, AT5G38020, AT5G38060, AT5G38200, AT5G38220, AT5G38250, AT5G38500, AT5G38520, AT5G38620, AT5G38670, AT5G38790, AT5G38850, AT5G39090,
AT5G39330, AT5G39365, AT5G39390, AT5G39520, AT5G39630, AT5G39785, AT5G39840, AT5G39920, AT5G39940, AT5G40040, AT5G40250, AT5G40270, AT5G40400, AT5G40540, AT5G40630, AT5G40640, AT5G40910, AT5G40970, AT5G41030, AT5G41100, AT5G41110, AT5G41140, AT5G41190, AT5G41280, AT5G41290,
AT5G41390, AT5G41400, AT5G41401, AT5G41530, AT5G41540, AT5G41560, AT5G41670, AT5G41765, AT5G41870, AT5G41900, AT5G41960, AT5G42146, AT5G42330, AT5G42420, AT5G42490, AT5G42530, AT5G42910, AT5G43140, AT5G43180, AT5G43200, AT5G43310, AT5G43403, AT5G43450, AT5G43560, AT5G43570,
AT5G43730, AT5G43745, AT5G43960, AT5G44050, AT5G44060, AT5G44090, AT5G44170, AT5G44220, AT5G44260, AT5G44572, AT5G44574, AT5G44575, AT5G44578, AT5G44580, AT5G44582, AT5G44630, AT5G44900, AT5G45440, AT5G45510, AT5G45530, AT5G45560, AT5G45580, AT5G45700, AT5G45790, AT5G46025,
AT5G46030, AT5G46070, AT5G46160, AT5G46260, AT5G46380, AT5G46390, AT5G46417, AT5G46430, AT5G46460, AT5G46490, AT5G46520, AT5G46550, AT5G46710, AT5G46770, AT5G46780, AT5G46873, AT5G46915, AT5G46920, AT5G47060, AT5G47070, AT5G47150, AT5G47180, AT5G47210, AT5G47290, AT5G47310,
AT5G47440, AT5G47540, AT5G47570, AT5G47590, AT5G47900, AT5G47950, AT5G48200, AT5G48310, AT5G48550, AT5G48650, AT5G48655, AT5G48657, AT5G48660, AT5G48710, AT5G49000, AT5G49060, AT5G49100, AT5G49250, AT5G49280, AT5G49420, AT5G49680, AT5G49780, AT5G49870, AT5G50000, AT5G50180,
AT5G50310, AT5G50450, AT5G50780, AT5G50860, AT5G51110, AT5G51160, AT5G51170, AT5G51180, AT5G51220, AT5G51360, AT5G51440, AT5G51590, AT5G51830, AT5G52070, AT5G52370, AT5G52420, AT5G52430, AT5G52550, AT5G52552, AT5G52610, AT5G52660, AT5G52680, AT5G52690, AT5G52750, AT5G52840,
AT5G52890, AT5G52950, AT5G52960, AT5G52975, AT5G52980, AT5G52990, AT5G53050, AT5G53140, AT5G53144, AT5G53380, AT5G53440, AT5G53650, AT5G53940, AT5G54148, AT5G54200, AT5G54210, AT5G54410, AT5G54750, AT5G54970, AT5G54990, AT5G55050, AT5G55140, AT5G55180, AT5G55460, AT5G55565,
AT5G55790, AT5G55800, AT5G55840, AT5G55880, AT5G55890, AT5G55960, AT5G55970, AT5G56075, AT5G56240, AT5G56370, AT5G56380, AT5G56420, AT5G56452, AT5G56460, AT5G56690, AT5G56710, AT5G56790, AT5G56820, AT5G56880, AT5G56890, AT5G56900, AT5G56910, AT5G56920, AT5G56940, AT5G57070,
AT5G57200, AT5G57300, AT5G57330, AT5G57400, AT5G57460, AT5G57535, AT5G57785, AT5G57860, AT5G58300, AT5G58375, AT5G58420, AT5G58480, AT5G58490, AT5G58495, AT5G58575, AT5G58660, AT5G58784, AT5G58880, AT5G58900, AT5G59050, AT5G59140, AT5G59190, AT5G59350, AT5G59450, AT5G59500,
AT5G59530, AT5G59740, AT5G59945, AT5G60080, AT5G60270, AT5G60330, AT5G60350, AT5G60460, AT5G60470, AT5G60570, AT5G60630, AT5G60670, AT5G60760, AT5G60930, AT5G60940, AT5G60963, AT5G61140, AT5G61220, AT5G61300, AT5G61350, AT5G61400, AT5G61590, AT5G61820, AT5G61880, AT5G61890,
AT5G61940, AT5G61997, AT5G62150, AT5G62240, AT5G62280, AT5G62330, AT5G62350, AT5G62550, AT5G62620, AT5G62950, AT5G62970, AT5G63060, AT5G63063, AT5G63065, AT5G63135, AT5G63230, AT5G63270, AT5G63290, AT5G63300, AT5G63350, AT5G63410, AT5G63460, AT5G63500, AT5G63930, AT5G63952,
AT5G63960, AT5G64030, AT5G64400, AT5G64450, AT5G64480, AT5G64550, AT5G64552, AT5G64640, AT5G64670, AT5G64680, AT5G64820, AT5G64910, AT5G64970, AT5G65040, AT5G65320, AT5G65440, AT5G65470, AT5G65480, AT5G65575, AT5G65609, AT5G65610, AT5G65615, AT5G65740, AT5G65750, AT5G65925,
AT5G65950, AT5G66000, AT5G66050, AT5G66052, AT5G66080, AT5G66090, AT5G66150, AT5G66180, AT5G66330, AT5G66440, AT5G66658, AT5G66660, AT5G66770, AT5G66800, AT5G66830, AT5G67040, AT5G67340, AT5G67540, ATAF1, ATB' ALPHA, ATB' BETA, ATBRXL2, AtCDC48B, ATCHX5, ATCHX7,
ATCOAE, ATCSLA15, ATERDJ2A, ATG18B, ATG8D, ATG8H, ATH9, AtHB23, ATK4, ATL8, ATMAP65-6, ATMG00670, ATMG00880, ATMIN7, ATML1, ATMPK13, AtMYB103, ATN, ATN1, ATNTH1, ATPD, atpI, ATPI4K ALPHA, ATPUP13, ATRER1C1,
ATRPAC42, ATS1, ATS3, ATSAC1, ATSIK, ATSLY1, ATSMC2, ATSTE14B, ATTPPA, ATTPS6, ATTRX4, ATU2AF35A, ATUBC2-1, AtVEX1, ATX1, ATXR6, ATXRCC1, ATYKT62, ATZW10, AUG1, AUR2, AUR3, AVA-P1, AVA-P4, AXL,
AXS1, B160, B73, BAG2, BARS1, BAT5, BB, BBX21, BBX31, BCAT-1, BCS1, BEE1, BEH2, BEL10, BES1, BET10, BETA-OHASE 2, BGAL10, BGAL4, BGLU15, BGLU18, BGLU19, BGLU3, BGLU31, BGLU40,
BGLU41, BGLU6, BGLU7, bHLH093, bHLH11, bHLH115, BIK1, BIN2, BIO1, BIO2, BIR6, BLH8, BOR1, BPA1, BPC1, BPC2, BPC3, BPM2, BPM3, BR6OX1, BRG1, BRIZ2, BRM, BRX-LIKE3, BRXL1,
BS1, BSH, BSK11, BSK3, BSK5, BSM, BST1, BT1, BTF3, BTR1L, BZIP25, BZIP27, bZIP3, BZIP34, BZIP49, bZIP70, BZO2H1, BZR1, BZS1, c-NAD-MDH1, c-NAD-MDH2, C/VIF2, CAC1, CAD2, CAD3,
CALS5, CAM5, CAM6, CAM8, Cand1, Cand7, CAS1, CASP1, CAT5, CAT6, CAX2, CBF2, CBL, CBL1, CBL7, CCP1, CCS52A2, CDC20.1, CDC20.3, CDC20.4, cdc2cAt, CDC45, CDC48, CDC48B, CDF1,
CDF2, CDF3, CDKB1;1, CDKB2;1, CDKB2;2, CDPK19, CDPK2, CDPMEK, CDS2, CDS4, CEJ1, CEL2, CENP-C, CEP2, CESA2, CESA4, CESA6, CESA9, CFM3B, CHIL, CHL, ChlAKR, CHR24, chr31, CHR42,
CHX14, CHX18, CHX25, CHY1, CI51, CIB1, CID11, CIL, CINV2, CIP7, CIPK19, CIPK21, CIPK23, CK1, CKB3, CKI1, ckl12, CKX2, CLA1, CLE20, CLE41, CLE44, CLE5, CLE8, CLE9,
CLH1, CLL1, CLT2, CLT3, CM1, CML41, CML42, CMT3, CNGC1, CNGC12, CNX1, CNX2, COBL10, COBL2, COBL5, COI1, CP12-2, CPK13, CPK14, CPK16, CPK25, CPK32, CPL3, CPSRP54, CPT,
cPT1, cPT5, cPT6, CPUORF7, CRD1, CRF1, CRF10, CRF12, CRF3, CRF5, CRK, CRK19, CRK2, CRK20, CRL, CRLK1, CSI1, CSLA02, CSLA03, CSLA07, CSLA11, CSLC12, CSLD5, CSR1, CSY5,
CT-BMY, CTR1, CUC1, CUL3, CXE13, CXE16, CYCA1;1, CYCA1;2, CYCA3;1, CYCA3;2, CYCB1;1, CYCB2;3, CYCB2;4, CYCD3;2, CYCD3;3, CYCJ18, CYCP1;1, CYCP4;1, CYN, CYP38, CYP59, CYP702A6, CYP705A19, CYP705A2, CYP705A21,
CYP705A3, CYP705A32, CYP705A33, CYP705A6, CYP707A3, CYP71, CYP710A1, CYP710A3, CYP71A22, CYP71B12, CYP71B13, CYP71B2, CYP71B22, CYP71B23, CYP71B36, CYP71B37, CYP71B7, CYP724A1, CYP72A11, CYP72A14, CYP72A15, CYP72C1, CYP735A1, CYP78A6, CYP81D11,
CYP81D4, CYP81D5, CYP81D8, CYP81F2, CYP82C4, CYP86A2, CYP87A2, CYP89A5, CYP89A6, CYP89A7, CYP94C1, CYS2, CYSA, CYSB, D27, DA1, DAG2, DAN1, DAR3, DAR4, DAU1, DAW1, DAYSLEEPER, DDB1A, DDB1B,
DEG16, DEG2, DEG6, DEL2, DEL3, DER2.1, DES-1-LIKE, DEX1, DGL, DIC2, DIN10, DIN2, DIR5, DJ1D, DL1C, DL1E, DMC1, DML2, DMP2, DMS11, DOF1, DOF2, DOF2.4, DOF6, DPB2,
DPE2, DRB5, DREB1A, DRG1, DRH1, DRP4A, DRP4C, DRT112, DTX35, DWF1, DXR, DYT1, E12A11, E2F3, EARLI1, EB1B, EBF1, ECA2, ECA3, ECA4, ECS1, ECT2, ECT3, ECT6, ECT7,
EDA11, EDA18, EDA25, EDA3, EDA31, EDD1, EDE1, EDR2, EFS, EIF2 BETA, EIF2 GAMMA, EIF3B-2, EIF3C, EIF3E, EIF3K, EIF4E, eIF6B, EIL2, EIL3, EIR1, ELF3, ELF6, EMB1025, emb1138, emb1273,
emb1379, emb1417, emb1427, EMB1444, EMB1467, EMB1586, emb1703, EMB175, EMB1789, emb1997, EMB2024, EMB2271, EMB269, EMB2729, emb2737, EMB2743, EMB2753, EMB2756, EMB2769, EMB2777, EMB3006, EMB3011, EMB3012, EMB3105, EMB3108,
EMB3123, EMB3141, EMB3143, EMB975, EME1A, EMF2, ENGase85B, ENODL13, ENODL21, ENODL3, ERD2, ERD4, ERF3, ERF38, ERF53, ERH3, ESE3, ETC1, ETFALPHA, ETFQO, ETO1, EXGT-A3, EXLA1, EXO70D1, EXO70E1,
EXO70H3, EXP3, EXPA12, EXPA14, EXPA4, EXPA6, EXPA9, EXPB1, EYE, FAB1, FAB1C, FAC1, FAD7, FAF1, FANCM, FAS1, FAS4, FASS, FBA7, FBH3, FBH4, FBL17, FBP7, FBS4, FBW2,
FCLY, FD1, FD3, FDH, FDM1, FDM2, FER, FH6, FHIT, FIM5, FKBP12, FKD1, FKGP, FLA10, FLA17, FLA18, FLA6, FLC, FLP, FMA, FOLB1, FOLB3, FP6, FPS1, FQR1,
FRA1, FRB1, FRO2, FRO3, FRO6, FRS12, FRS6, FRS7, FRU, FTIP1, FTSH11, FTSH8, FTSZ1-1, FUG1, FUM1, FUS5, FUT3, FUT4, FVE, FYD, FYPP1, G3Pp2, G6PD2, GA1, GA2,
GA2OX4, GA3OX1, GA3OX3, GAD, GAD3, GAD5, GAE1, GALS2, GAMMA CA1, GAMMA CAL1, GASA6, GATA11, GATA15, GATA19, GATA20, GATA5, GATL10, GATL5, GATL6, GAUT7, GBF3, GBF4, GBF6, GCP2, GDCH,
GF14 PHI, GG1, GGP1, GGPS4, GGT4, GH3.1, GH9B1, GH9B13, GH9C1, GH9C3, GI, GID1B, GIF2, GIK, GIL1, GIP1, GK-1, GLC, GlcNAc1pUT1, GlcNAc1pUT2, GLIP7, GLL22, GLN1;4, GLR2.7, GLX2-4,
GLX2-5, GLY1, GLY2, GME, GMI1, GNC, GOA, GolS10, GolS5, GPAT1, GPAT6, GPAT8, GPCR, GPDHp, GPK1, GPRI1, GPX5, GR, GRF1, GRF5, GRF9, GRH1, GRP17, GRP2B, GRP5,
GSA2, GSL03, GSL1, GSO1, GSTF10, GSTF9, GSTU12, GSTU13, GSTU14, GSTU3, GSTU4, GSTU5, GT18, GTE8, GTF2H2, GTG2, GTR2, GUN1, GXM2, HA2, HA9, HAB1, HAI1, HAL3A, HAM2,
HAM3, HAP8, Haspin, HAT1, HAT3, HB-1, HB-8, HB20, HB21, HB25, HB27, HB40, HB51, HCAR, HCF101, HCF136, HCF173, HCHIB, HD1, HDA3, HDA6, HDG1, HDG2, HDG3, HEB2,
HEMA3, hemf2, HEMG2, HEN1, HEN4, HERK1, HGPT, HHP1, HHP3, HIPL2, HIPP22, HISN5B, HIT1, HK3, HK5, HL, HMG, HMG2, HMGB1, HMGB3, HMGB4, HMGB5, HMT2, HOG1, HON4,
HOS10, HOT5, HPY2, HRB1, Hrd1A, HRS1, HSD6, HSF A4A, HSF3, HSFA1D, HSFA3, HSFB4, HSL1, HSL2, HSP101, HSP21, HSP60, HSP81-3, HSPRO2, HTA11, HTA13, HTA9, HTB2, HTR12, HUA2,
HUB1, HVA22A, HVA22C, HVA22D, HVA22J, HWI1, HXK3, IAA10, IAA11, IAA12, IAA13, IAA14, IAA18, IAA20, IAA30, IAA32, IAR1, IAR4, IBH1, ICK1, ICK6, ICME-LIKE2, IDD4, IDH-III, IDH-VI,
IDL2, IDL3, IDL4, IDN2, IGMT4, IGMT5, ILL3, ILL6, ILP1, IMK2, IMPA-1, IMPA-8, IMS2, INO80, INVH, IP5PI, IPT1, IPT2, IPT5, IQD16, IQD22, iqd33, Iqd4, IQD6, iqd9,
IRX15, ISI1, ISU2, ITN1, J11, J2, J20, J8, JAL23, JAL31, JAR1, JAZ7, JLO, JMJ18, JOSL, JP630, KAB1, KAK, KAPP, KAT3, KCR1, KCR2, KCS13, KCS17, KCS19,
KCS20, KCS21, KCS5, KCS6, KEA6, Kin3, KLCR1, KNAT2, KNAT6, KNU, KPHMT1, KUF1, KUP3, La1, La2, LAC6, LAC7, LACS4, LACS6, LAF3, LAP2, LARP1c, LAS1, LBA1, LBD10,
LBD19, LBD23, LBD28, LBD31, LBD42, LCB1, LCD, LCD1, LCR17, LCR5, LCR57, LCR68, LCR69, LCV3, LDL3, LEC1, LEP, LFY, LHCA4, LIL3:2, LIP1, LNG2, LOG1, LOG6, LOG7,
LON3, LOS2, LOX3, LOX4, LOX5, LOX6, LPA19, LPAT3, LpxC2, LpxC3, LRR XI-23, LRX1, LRX3, LSD1, LSF2, LSH10, LSH9, LSM6A, LSP1, LSU4, LTA2, LTI78, LUL2, LUL3, LUP2,
LYK4, LYM1, LYM3, MAC3A, MAD2, MAF1, MAF3, MAG1, MAGO, MAKR3, MAKR6, MAML-4, MAN7, MAP1A, MAP2A, MAP65-2, MAP65-4, MAP70-1, MAP70-2, MAP70-4, MAPKKK15, MAPKKK20, MAPR2, MAPR3, MAT3,
MAX2, MBAC1, MBD02, MBD5, MBD8, MBF1B, MBP1, MCA1, MCM10, MCM2, MCM8, MCT1, MEB2, MED6, MEE21, MEE45, MEE50, MEE55, MEKK1, MEKK3, MEO, MES1, MES10, MES12, MES4,
MET1, MGH3, MHK, Mik, MIPS3, MIR156d, MIR157b, MIR157d, MIR158b, MIR159b, MIR159c, MIR162a, MIR163, MIR164c, MIR165a, MIR165b, MIR166f, MIR167a, MIR167c, MIR169b, MIR169e, MIR319b, MIR394a, MIR395a, MIR396b,
MIR401, MIR420, MIR426, MIR774a, MIR824, MIR825, MIR827, MIR831, MIR839, MIR859, MKK7, ML1, ML2, ML5, MLO11, MLO8, MLP-300B, MLP28, mMDH1, MMP, MMZ1, MNS1, MORF1, MOS1, MOS14,
MPK5, MPL1, MPPalpha, MPPBETA, MRH2, MRL1, MS2, mSFC1, MSH5, MSH6, MSI2, MSI3, MSL10, MSL2, MSL5, MSL6, MSR1, MSR2, MSRB2, MSRB4, MSRB7, MSS3, MT1A, mtLPD1, mtLPD2,
MTM1, MTO2, MTP11, MUB1, MUB2, MUB5, MUR4, MYB1, MYB111, MYB12, MYB120, MYB13, MYB15, MYB2, MYB27, MYB305, MYB34, MYB37, MYB42, MYB48, MYB52, MYB6, MYB62, MYB65, MYB66,
MYB74, MYB77, MYB85, MYB9, MYB96, MYB99, NAC001, NAC005, NAC011, NAC017, NAC019, NAC020, NAC023, NAC045, NAC046, NAC053, NAC057, NAC058, NAC069, NAC074, NAC080, NAC082, NAC083, NAC086, NAC094,
NAC095, NAC100, NAC2, NACA3, NADK1, NADP-ME3, NAKR2, NAP1;1, NAP7, NAT12, NBR1, NCBP, NCS1, NDA1, NDB2, NDB3, NDF5, NDPK2, NDPK3, NEET, NEK6, NET2C, NET3B, NET4B, NF-YA6,
NF-YA7, NF-YA8, NF-YB2, NF-YB7, NF-YB8, NFC5, NFD2, NFD5, NFD6, NFU3, NFU4, NGA2, NHD1, NHL2, NHL22, NHX1, NHX3, NIA2, NIK1, NIMIN-2, NIR1, NIT4, NOA1, NOL, NOXY2,
NP3, NPC3, NPGR1, NPH4, NPQ1, NPX1, NPY3, NRAMP1, NRAMP2, NRB4, NRPB10, NRPB7, NRPB8A, NRT1.1, NRT1.6, NRT2.2, NRT2.6, NTF2B, NTH2, NTM1, NTMC2T5.1, NTMC2T6.2, NTT1, NUC, NUC-L1,
NUC-L2, NUDT17, NUDT4, NUDX19, OASB, OBE2, OBP4, OCT1, OCT2, OEP16-1, OFP1, OFP15, OFP16, OFP2, OFP9, OMR1, OPCL1, ORC2, ORC5, ORC6, ORP1A, ORP4B, OST1, OTP70, OTP84,
OVA4, P1R3, P40, P4H13, P5CS1, PA2, PAB1, PAF1, PAH1, PAL1, PAL2, PANK1, PAO1, PAO2, PAO3, PAP16, PAP2, PAP27, PAPP2C, PAPS2, PAS1, PAT2, PBC1, PBCP, PBG1,
PBL1, PCFS4, PCR2, PCS2, PDC2, PDCB1, pde191, PDE331, PDF1.2b, PDF1B, PDF2, PDF2.1, PDIL1-1, PDIL2-3, PDLP2, PDLP6, PELPK2, PEPC1, PEPKR1, PEPKR2, PERK1, PERK10, PERK4, PERK5, PERK6,
PEX11D, PFK2, PFK3, PFK4, PFS2, PGAZAT, PGLP1, PGP1, PGSIP5, PGY2, PHB3, PHB5, PHO2, PHOT2, Phox1, PHT1;2, PHT1;7, PHV, PHYA, PHYB, PHYC, PIA1, PIL2, PIL6, PIMT1,
PIN1, PIN7, PIP, PIP1;4, PIP1;5, PIP1C, PIP2;5, PIP5K2, PIP5K6, PIRL5, PK1B, PKp3, PKR2, PKS1, PKT4, PLA-I{gamma}1, PLA2-ALPHA, PLA2-GAMMA, PLAT1, PLC1, PLDGAMMA2, PLE, PLL1, PLL2, PLL4,
PLS, PLT1, PLT2, PM-ANT, PME1, PMEAMT, PMEI2, PMP, PMSR1, PMSR3, PMT5, PNM1, PnsB1, PnsB5, POD1, POLA3, POLH, POM1, POP1, POP4, POR C, PORB, PP2-A7, PP2-B13, PP2-B14,
PP2A-3, PP2C52, PP2CA, PPD1, PPI2, PPK1, PPX2, PRA1.B3, PRA1.B4, PRAF1, PRD3, PRK2A, PRL1, PRN, PRR1, PRR9, PRS, PS1, PSAE-1, PSBP-1, PSBP-2, PSK1, PSK4, PSK6, PSKR1,
PSKR2, PSRP5, PSS1, PTAC13, PTAC15, PTAC17, PTAC4, PTEN1, PTF1, PTR3, PUB17, PUB26, PUB45, PUB8, PUM10, PUM14, PUM2, PUM8, PUMP1, PUP3, PUP9, PWD, PXMT1, PYL6, QKY,
QRT2, QSOX2, QUL2, QWRF8, RA-5, RAB7B, RABA5a, RABA5b, RABA5E, RABG3d, RABH1a, RAC10, RAD23B, RAD23D, RAE1, RALFL22, RALFL30, RALFL31, RALFL33, RAN-1, RAN1, RANGAP1, Rap2.6L, RAP2.7, RAPTOR2,
RBL10, RBL2, RBP31, RBX1, RCN1, RD20, RDH2, RDR1, RDR2, RECQ4B, REF6, REM22, REN1, RFC3, RFL1, RGD3, RGE1, RGF4, RGL2, RGS1, RGTA1, RGTA2, RH8, RHA1, RHA1A,
RHA1B, RHA2A, RHD1, RHF2A, RHL1, RHM3, RHS17, RHS8, RIBA3, RIC1, RIC6, RIN1, RIN4, RING1A, RING1B, RIPK, RK2, RK3, RKD1, RKD3, RKF3, RKL1, RLK, RLK4, RLK902,
RLP22, RLP23, RLP24, RLP27, RLP3, RLP37, RLP4, RLP47, RMA1, RMI1, ROC3, ROP1, ROP10, ROP9, ROPGEF12, ROPGEF13, ROPGEF14, ROPGEF5, ROS3, ROXY1, RP2, RPA2, RPA70B, RPA70D, RPC14,
RPF2, RPK1, RPL12-B, RPL15, RPL23AA, RPL34, RPL3B, RPM1, RPP1, RPP4, RPP5, rps15ae, RPSAb, RR17, RR19, RRA3, RRC1, RRP41L, RS40, RSH2, RSH3, RTFL12, RTFL4, RTM3, RUB3,
RVE2, RVE8, RWA4, RXF12, S6K2, SAG29, SAM-2, SAMC2, SAP18, SAP5, SAP7, SAR2, SAR3, SARA1A, SARD1, SAUR63, SAUR68, SAUR75, SAUR9, SBP1, SBP3, SC35, SCAMP3, SCAMP4, SCAMP5,
SCAR2, SCL3, SCL33, SCL8, scpl22, scpl23, scpl3, SCPL51, SCRL1, SCRL18, SDH1-2, SDH5, SDHAF2, SDIR1, SDR3, SDS, SDT, SE, SEC, SEH, SEN1, SETH2, SFP2, SGA2, SGP1,
SHB1, SHL1, SHM4, SHN2, SHP1, SHR, SIC, SIG2, SIGC, SIGF, SIP1A, SIRANBP, SK 11, SKdZeta, SKIP16, SKIP2, SKIP5, SKL1, SKOR, sks5, SLD1, SMAP1, SMAP2, SMC3, SMC5,
SMG7, SMO1-1, SMO1-2, SMO2-2, SMP1, SMP2, SNL5, SNM1, SNOR30, SNRK2.3, SOFL2, SOM, SOT12, SPA1, SPI, SPL12, SPL13A, SPL13B, SPL15, SPL3, SPL4, SPO11-2, SPP, SPP1, SPP2,
SPPA, SPPL5, SPS2F, SPS3F, SPT, SR45, SRF1, SRF6, SRFR1, SRG3, SRO2, SRO3, SRPK4, SRS3, SRS4, SRS6, SS3, SSE1, SSL3, SSL4, STE1, STH, STN8, STOP1, STP6,
STR16, STY46, STY8, SUMO2, SUMO5, SUS3, SUT4, SUV2, SUVH3, SUVH4, SVL2, SVL5, SVR1, SVR3, SWA1, SWEET1, SWEET13, SWEET17, SWEET8, SWEET9, SWI1, SWN, SWP, SYD, SYN1,
SYN2, SYN3, SYP122, SYP71, SYP81, SYTA, SYTD, TAC1, TAF13, TAF2, TAF4, TAF5, TAF6B, TAF7, TAF8, TAS1A, TAS3b, TBL10, TBL25, TBL41, TBL45, TBP1, TCH2, TCH4, TCL2,
TCP11, TCP12, TCP24, TED3, TEM1, TET15, TFIIB, THA1, THO5, TIC110, Tic20-I, TIC40, TIL1, TIM, TIM10, TIM13, TIM17-1, TIR1, TL29, TLP10, TLP7, TMK1, TMKL1, TOC132, TOC64-V,
TOC75-IV, TOM2B, TOM3, TOM5, TOM7-2, TON1B, TOP3A, TOPII, TOPP7, TOPP9, TPD1, TPK1, TPLATE, TPPB, TPPI, TPR1, TPR16, TPR2, TPR3, TPR5, TPR8, TPS1, TPS12, TPS13, TPS4,
TPS8, TRFL5, TRM11, TRM13, TRM17, TRM19, TRM34, TRM5, TRM7, TRM8, TRM9, TRN2, TRS120, TRX3, TRY, TSD2, TT16, TTL2, TTL3, TTN7, TUB3, TUB5, TUB7, TUB8, Tudor1,
Tudor2, U2.2, U2B'', U6acat, UAP56a, UBA2A, UBC11, UBC14, UBC17, UBC18, UBC19, UBC2, UBC20, UBC25, UBC28, UBC29, UBC34, UBC6, UBP11, UBP19, UBP1A, UBP23, UBP25, UCC3, UCH1,
UCN, UGD1, UGE2, UGE3, UGT73B1, UGT73C1, UGT73C6, UGT74E2, UGT74F2, UGT75B1, UGT76C2, UGT76E1, UGT76E2, UGT78D1, UGT78D3, UGT84A1, UGT85A2, UGT85A3, UKL5, ULP1B, ULT2, UMAMIT13, UMAMIT23, UMAMIT26, UMAMIT27,
UMAMIT28, UMAMIT3, UMAMIT30, UMAMIT35, UMAMIT36, UMAMIT41, UMAMIT44, UMAMIT8, UNE6, UP6, UPL1, UPL5, UREF, URH2, USP, UTR5, UTR6, UVI4, UVI4-LIKE, UXS4, UXS6, VAD1, VAG2, VAM3, VAMP712,
VAMP724, VAMP726, VAR2, VCS, VDAC1, VDD, VEL1, VEL3, VGT1, VHA-E2, VIK, VIM1, VIM2, VIM4, VIM5, VIN3, VIT1, VLN1, VLN2, VLN4, VMA10, VPS2.3, VPS22, VPS9B, VRN2,
VSR2, VSR5, VSR6, WAK2, WAK3, WAK4, WAK5, WDR55, WIH1, WIP3, WLIM1, WLIM2a, WNK10, WNK2, WNK3, WNK4, WOX1, WOX8, WRI4, WRKY13, WRKY14, WRKY2, WRKY21, WRKY24, WRKY25,
WRKY28, WRKY3, WRKY31, WRKY35, WRKY38, WRKY39, WRKY40, WRKY43, WRKY47, WRKY49, WRKY51, WRKY56, WRKY58, WRKY62, WSD1, WUS, WVD2, XBAT31, XI-I, XPO1B, XRCC3, XTH17, XTH24, XTH30, XXT4,
XYL1, XYP1, YDA, YLMG1-1, YLS2, YUC8, ZAC, ZAP1, ZCF61, ZFP2, ZFP3, ZFP5, ZIGA4, ZIP6, ZML1, ZML2, ZPR1, ZPR2, ZWI, ZYP1a

Transcription factor gene: AT5G42520
Family: BBR-BPC
Product: basic pentacysteine 6
